A KEGG organism pathway
Organism: Auxenochlorella protothecoides (Eukaryotes > Plants > Green algae > Trebouxiophyceae)
Genes are placed on KEGG's reference pathway by orthology. The organism may not use every step.

## Reaction sequence 1 (genes listed for only part of it)
1) GTP => 2,5-Diamino-6-(5-phospho-D-ribosylamino)pyrimidin-4(3H)-one. GTP + 4 H2O <=> Formate + 2,5-Diamino-6-(5-phospho-D-ribosylamino)pyrimidin-4(3H)-one + 2 Orthophosphate (R00425, EC 3.5.4.25). Catalysed by 3,4-dihydroxy 2-butanone 4-phosphate synthase / GTP cyclohydrolase II: F751_5341.
2) 2,5-Diamino-6-(5-phospho-D-ribosylamino)pyrimidin-4(3H)-one => 5-Amino-6-(5'-phosphoribosylamino)uracil. Reaction R03459. No gene is listed for this step.
3) 5-Amino-6-(5'-phosphoribosylamino)uracil => 5-Amino-6-(5'-phospho-D-ribitylamino)uracil. Reaction R03458. No gene is listed for this step.
4) 5-Amino-6-(5'-phospho-D-ribitylamino)uracil => 5-Amino-6-(1-D-ribitylamino)uracil. 5-Amino-6-(5'-phospho-D-ribitylamino)uracil + H2O <=> 5-Amino-6-(1-D-ribitylamino)uracil + Orthophosphate (R07280, EC 3.1.3.104). Catalysed by FMN hydrolase / 5-amino-6-(5-phospho-D-ribitylamino)uracil phosphatase: F751_0622; 5-amino-6-(5-phospho-D-ribitylamino)uracil phosphatase: F751_6627.
5) New starting compound: D-Ribulose 5-phosphate => L-3,4-Dihydroxybutan-2-one 4-phosphate. D-Ribulose 5-phosphate <=> L-3,4-Dihydroxybutan-2-one 4-phosphate + Formate (R07281, EC 4.1.99.12). Catalysed by 3,4-dihydroxy 2-butanone 4-phosphate synthase / GTP cyclohydrolase II: F751_5341.
6) 5-Amino-6-(1-D-ribitylamino)uracil + L-3,4-Dihydroxybutan-2-one 4-phosphate => 6,7-Dimethyl-8-(D-ribityl)lumazine. 5-Amino-6-(1-D-ribitylamino)uracil + L-3,4-Dihydroxybutan-2-one 4-phosphate <=> 6,7-Dimethyl-8-(D-ribityl)lumazine + 2 H2O + Orthophosphate (R04457, EC 2.5.1.78). Catalysed by 6,7-dimethyl-8-ribityllumazine synthase: F751_1327.
7) 6,7-Dimethyl-8-(D-ribityl)lumazine => Riboflavin. Reaction R00066. No gene is listed for this step.
8) Riboflavin => FMN. ATP + Riboflavin <=> ADP + FMN (R00549, EC 2.7.1.26). Catalysed by riboflavin kinase / FMN hydrolase: F751_1119.
9) FMN => FAD. ATP + FMN <=> Diphosphate + FAD (R00161, EC 2.7.7.2). Catalysed by FAD synthetase: F751_2980.

## Further reactions
FMN => Riboflavin. FMN + H2O <=> Riboflavin + Orthophosphate (R00548, EC 3.1.3.102, 3.1.3.2). Catalysed by tartrate-resistant acid phosphatase type 5: F751_0233; FMN hydrolase / 5-amino-6-(5-phospho-D-ribitylamino)uracil phosphatase: F751_0622; riboflavin kinase / FMN hydrolase: F751_1119.
FAD => FMN. FAD + H2O <=> AMP + FMN (R00160, EC 3.6.1.18). Catalysed by ADP-ribose/FAD diphosphatase: F751_4893.
Prenol => Dimethylallyl phosphate. Prenol + ATP <=> Dimethylallyl phosphate + ADP (R12897, EC 2.7.1.-). Catalysed by hydroxyethylthiazole kinase: F751_6802.

## Compounds on the reference map, across all species
FAD; GTP; FMN; D-Ribulose 5-phosphate; Dimethylallyl diphosphate; Riboflavin; Ribitol; Reduced riboflavin; 5-Amino-6-(5'-phosphoribosylamino)uracil; 2,5-Diamino-6-(5-phospho-D-ribosylamino)pyrimidin-4(3H)-one; FADH2; Prenol; Lumichrome; Reduced FMN; Dimethylbenzimidazole; 6,7-Dimethyl-8-(D-ribityl)lumazine; 5-Amino-6-(5'-phospho-D-ribitylamino)uracil; 5-Amino-6-(1-D-ribitylamino)uracil; 7-Hydroxy-6-methyl-8-ribityllumazine; L-3,4-Dihydroxybutan-2-one 4-phosphate; 2-Amino-5-formylamino-6-(5-phospho-D-ribosylamino)pyrimidin-4(3H)-one; 2,5-Diamino-6-(5-phospho-D-ribitylamino)pyrimidin-4(3H)-one; Dimethylallyl phosphate; Prenylated FMNH2

This pathway is Riboflavin metabolism - Auxenochlorella protothecoides.
KEGG pathway apro00740
Class: Metabolism > Metabolism of cofactors and vitamins

## Related pathways
Pentose phosphate pathway; Pentose and glucuronate interconversions; Purine metabolism; Porphyrin metabolism; Terpenoid backbone biosynthesis
